One subsystem of 280871.6 (emmamglass/ProbioticsAndWomensHealth), a genome-scale metabolic model of Mycolicibacterium llatzerense: 7 reactions and 16 genes.
The model file names no subsystems; reactions are grouped by the subsystem or pathway that their identifiers have in BiGG, VMH, KEGG or MetaCyc, so a group may be only a fragment of its pathway.
Gene identifiers with a prefix, such as rch:RUM_09930, appear to be sequence matches in KEGG and can belong to other species.

1. ATP:propanoate adenyltransferase, EC 6.2.1.1, 6.2.1.17
   Propionate + ATP -> Propionyladenylate + PPi  (cytosol)
   Genes: rch:RUM_09930 or mcht:MCHIJ_18400 or gru:GCWB2_18035 or azz:DEW08_02685 or tsc:TSC_c07440 or lok:Loa_02491 or mft:XA26_55160 or msa:Mycsm_05419 or msv:Mesil_1587

2. Propionyladenylate:Coa Propionyltransferase, EC 6.2.1.1, 6.2.1.17
   CoA + Propionyladenylate <-> AMP + H+ + Propionyl-CoA  (cytosol)
   Genes: rch:RUM_09930 or mcht:MCHIJ_18400 or gru:GCWB2_18035 or azz:DEW08_02685 or tsc:TSC_c07440 or lok:Loa_02491 or mft:XA26_55160 or msa:Mycsm_05419 or msv:Mesil_1587

3. PTAALT-RXN, EC 2.3.1.-, 2.3.1.222, 2.3.1.8
   Phosphate + Propionyl-CoA <-> Propionyl phosphate + CoA  (cytosol)
   Genes: mft:XA26_07430

4. ATP:propanoate phosphotransferase, EC 2.7.2.1, 2.7.2.15
   ATP + Propionate <-> ADP + Propionyl phosphate  (cytosol)
   Genes: mgro:FZ046_09115

5. 2-Hydroxybutane-1,2,3-tricarboxylate hydro-lyase, EC 4.2.1.79
   2-Methylcitrate <-> cis-2-Methylaconitate + H2O  (cytosol)
   Genes: mdx:BTO20_11160

6. (2S,3R)-3-Hydroxybutane-1,2,3-tricarboxylate pyruvate-lyase, EC 4.1.3.30
   Methylisocitrate <-> Pyruvate + Succinate  (cytosol)
   Genes: sphp:LH20_19305 or bfx:BC359_18655 or mmin:MMIN_27370

7. Malonyl-Coa:Pyruvate Carboxytransferase, EC 2.1.3.1
   Pyruvate + Malonyl-CoA <-> Acetyl-CoA + Oxaloacetate  (cytosol)
   Genes: mft:XA26_59530

Genes: rch:RUM_09930, mcht:MCHIJ_18400, gru:GCWB2_18035, azz:DEW08_02685, tsc:TSC_c07440, lok:Loa_02491, mft:XA26_55160, msa:Mycsm_05419, msv:Mesil_1587, mdx:BTO20_11160, mft:XA26_59530, sphp:LH20_19305, bfx:BC359_18655, mmin:MMIN_27370, mft:XA26_07430, mgro:FZ046_09115

Subsystem: Propanoate metabolism